Pathway: Thiamine metabolism - Methanothermobacter tenebrarum
KEGG pathway mtee00730
Organism: Methanothermobacter tenebrarum (Prokaryotes > Archaea > Methanobacteriota > Methanothermobacter)
Derived from the reference map by orthology, which does not show that the pathway is active here.
Class: Metabolism > Metabolism of cofactors and vitamins

Thiamine biosynthesis, archaea, AIR (+ NAD+) => TMP/TPP (module M00896, complete in this genome)
1) Glycine + NAD+ => ADP-5-ethyl-4-methylthiazole-2-carboxylate. NAD+ + Glycine + Hydrogen sulfide <=> Nicotinamide + ADP-5-ethyl-4-methylthiazole-2-carboxylate + 3 H2O (R12026, EC 2.4.2.59). Catalysed by sulfide-dependent adenosine diphosphate thiazole synthase: MTTB_13720.
2) ADP-5-ethyl-4-methylthiazole-2-carboxylate => 2-(2-Carboxy-4-methylthiazol-5-yl)ethyl phosphate. Reaction R10711. No gene is listed for this step.
3) New starting compound: Aminoimidazole ribotide => 4-Amino-2-methyl-5-(phosphooxymethyl)pyrimidine. Aminoimidazole ribotide + S-Adenosyl-L-methionine <=> 4-Amino-2-methyl-5-(phosphooxymethyl)pyrimidine + 5'-Deoxyadenosine + L-Methionine + Formate + CO (R03472, EC 4.1.99.17). Catalysed by phosphomethylpyrimidine synthase: MTTB_12420, MTTB_15640.
4) 4-Amino-2-methyl-5-(phosphooxymethyl)pyrimidine => 4-Amino-5-hydroxymethyl-2-methylpyrimidine diphosphate. ATP + 4-Amino-2-methyl-5-(phosphooxymethyl)pyrimidine <=> ADP + 4-Amino-5-hydroxymethyl-2-methylpyrimidine diphosphate (R04509, EC 2.7.4.7). Catalysed by hydroxymethylpyrimidine/phosphomethylpyrimidine kinase: MTTB_06650.
5) 4-Amino-5-hydroxymethyl-2-methylpyrimidine diphosphate + 2-(2-Carboxy-4-methylthiazol-5-yl)ethyl phosphate => Thiamin monophosphate. 4-Amino-5-hydroxymethyl-2-methylpyrimidine diphosphate + 2-(2-Carboxy-4-methylthiazol-5-yl)ethyl phosphate <=> Thiamin monophosphate + Diphosphate + CO2 (R10712, EC 2.5.1.3). Catalysed by thiamine-phosphate diphosphorylase: MTTB_05180.
6) Thiamin monophosphate => Thiamin diphosphate. ATP + Thiamin monophosphate <=> ADP + Thiamin diphosphate (R00617, EC 2.7.4.16). Catalysed by thiamine-monophosphate kinase: MTTB_15850.

Further reactions
  Adenylyl-[sulfur-carrier protein] => Thiocarboxy-[sulfur-carrier protein]. [Enzyme]-S-sulfanylcysteine + Adenylyl-[sulfur-carrier protein] + Reduced acceptor <=> AMP + Thiocarboxy-[sulfur-carrier protein] + [Enzyme]-cysteine + Acceptor (R07461, EC 2.8.1.4). Catalysed by tRNA uracil 4-sulfurtransferase: MTTB_14250.
  4-Amino-5-hydroxymethyl-2-methylpyrimidine => 4-Amino-2-methyl-5-(phosphooxymethyl)pyrimidine. ATP + 4-Amino-5-hydroxymethyl-2-methylpyrimidine <=> ADP + 4-Amino-2-methyl-5-(phosphooxymethyl)pyrimidine (R03471, EC 2.7.1.49). Catalysed by hydroxymethylpyrimidine/phosphomethylpyrimidine kinase: MTTB_06650.
  4-Amino-5-hydroxymethyl-2-methylpyrimidine diphosphate + 4-Methyl-5-(2-phosphooxyethyl)thiazole => Thiamin monophosphate. 4-Amino-5-hydroxymethyl-2-methylpyrimidine diphosphate + 4-Methyl-5-(2-phosphooxyethyl)thiazole <=> Diphosphate + Thiamin monophosphate (R03223, EC 2.5.1.3). Catalysed by thiamine-phosphate diphosphorylase: MTTB_05180.
  Thiamin diphosphate => Thiamin monophosphate. Thiamin diphosphate + H2O <=> Thiamin monophosphate + Orthophosphate (R00615, EC 3.6.1.15). Catalysed by nucleoside-triphosphatase: MTTB_03660.
  Thiamin diphosphate => Thiamin triphosphate. Thiamin diphosphate + ADP <=> Thiamin triphosphate + AMP (R11319, EC 2.7.4.3). Catalysed by adenylate kinase: MTTB_11140, MTTB_14040.

Modules complete in this genome
  Thiamine biosynthesis, archaea, AIR (+ NAD+) => TMP/TPP (M00896)
